D-ribose degradation in Aspergillus pseudonomiae

Class: Carbohydrate metabolism. Proteins placed by automatic annotation (unreviewed entries).

Sub-pathway: D-ribose 5-phosphate from beta-D-ribopyranose
Step 2 of 2: ribokinase (EC 2.7.1.15). Genes: BDV37DRAFT_245116 (A0A5N6HSG4), BDV37DRAFT_62238 (A0A5N7DJW6)
  D-ribose + ATP = D-ribose 5-phosphate + ADP + H(+) [RHEA:13697]
